seleno-amino acid biosynthesis (plants) in Corynebacterium pseudopelargi
Subsystem of Corynebacterium-Pseudopelargi (paromita98/RECONSTRUCTION-OF-GENOME-SCALE-METABOLIC-MODEL), a genome-scale metabolic model of Corynebacterium pseudopelargi. It holds 15 reactions and 4 genes.

reaction | equation | compartment | EC | gene rule | PMID
rxn00423_c0: acetyl-CoA:L-serine O-acetyltransferase | Acetyl-CoA + L-Serine -> CoA + O-Acetyl-L-serine | cytosol | 2.3.1.30 | - | -
rxn00649_c0: O3-acetyl-L-serine:hydrogen-sulfide 2-amino-2-carboxyethyltransferase | O-Acetyl-L-serine + H2S -> Acetate + L-Cysteine | cytosol | 2.5.1.47 | NZ_CP033898_1_444458_443538 | -
rxn02246_c0: O3-Acetyl-L-serine acetate-lyase (adding hydrogen sulfide) | O-Acetyl-L-serine + H2S2O3 <-> H+ + Acetate + S-sulfocysteine | cytosol | 2.5.1.47 | NZ_CP033898_1_444458_443538 | -
rxn09886_c0: cysteine synthase (Selenide) | O-Acetyl-L-serine + Selenide <-> H+ + Acetate + L-Selenocysteine | cytosol | 2.5.1.47 | NZ_CP033898_1_444458_443538 | -
rxn00566_c0: L-Cysteine hydrogen-sulfide-lyase (deaminating; pyruvate-forming) | H2O + L-Cysteine -> H+ + Pyruvate + NH3 + H2S | cytosol | 4.4.1.1, 4.2.1.15 | NZ_CP033898_1_538592_539713 | -
rxn01735_c0: L-Cystine L-Cysteine-lyase (deaminating) | H2O + L-Cystine <-> Pyruvate + NH3 + Thiocysteine | cytosol | 4.4.1.1, 4.2.1.15 | NZ_CP033898_1_538592_539713 | -
rxn02571_c0: O3-Acetyl-L-serine acetate-lyase (adding hydrogen sulfide) | O-Acetyl-L-serine + Selenide -> H+ + Acetate + Selenocysteine | cytosol | 2.5.1.47 | NZ_CP033898_1_444458_443538 | -
rxn05733_c0: O3-acetyl-L-serine:thiosulfate 2-amino-2-carboxyethyltransferase (reducing, L-cysteine-forming) | O-Acetyl-L-serine + H2S2O3 + trdrd -> H+ + Acetate + L-Cysteine + Sulfite + trdox | cytosol | 2.5.1.49 | NZ_CP033898_1_1880594_1881892 or NZ_CP033898_1_444458_443538 | -
rxn00950_c0: Cystathionine L-homocysteine-lyase (deaminating) | H2O + Cystathionine -> Pyruvate + NH3 + Homocysteine | cytosol | 4.4.1.13, 4.4.1.6, 4.4.1.8 | - | -
rxn03052_c0: 5-Methyltetrahydropteroyltri-L-glutamate:L-homocysteine S-methyltransferase | Homocysteine + 5-Methyltetrahydropteroyltri-L-glutamate -> L-Methionine + Tetrahydropteroyltri-L-glutamate | cytosol | 2.1.1.14 | - | -
rxn16206_c0: 5-methyltetrahydropteroyltri-L-glutamate:L-selenohomocysteine Se-methyltransferase | 5-Methyltetrahydropteroyltri-L-glutamate + Selenohomocysteine <-> Tetrahydropteroyltri-L-glutamate + Selenomethionine | cytosol | 2.1.1.13 | NZ_CP033898_1_1194821_1198399 | -
rxn03379_c0: Selenocystathionine L-homocysteine-lyase (deaminating) | H2O + Selenocystathionine -> Pyruvate + NH3 + Selenohomocysteine | cytosol | 4.4.1.13, 4.4.1.6, 4.4.1.8 | - | -
rxn06282_c0: S-Alkyl-L-cysteine alkylthiol-lyase (deaminating) | H2O + H+ + S-Alkyl-L-cysteine -> Pyruvate + NH3 + Alkyl thiol | cytosol | 4.4.1.13, 4.4.1.6, 4.4.1.8 | - | -
rxn06404_c0: RS-CH2-CH(NH3+)COO- thiol-lyase (deaminating) | H2O + H+ + S-Aryl-L-cysteine -> Pyruvate + NH3 + RSH | cytosol | 4.4.1.13, 4.4.1.6, 4.4.1.8 | - | -
rxn15166_c0: L-cystathionine L-homocysteine-lyase (deaminating; pyruvate-forming) | H2O + (2R)-2-azaniumyl-4-{[(2R)-2-azaniumyl-2-carboxylatoethyl]sulfanyl}butanoate -> Pyruvate + NH3 + Homocysteine | cytosol | 4.4.1.13, 4.4.1.6, 4.4.1.8 | - | -